One subsystem of 2710587.3 (emmamglass/ProbioticsAndWomensHealth), a genome-scale metabolic model of Pseudomonas iridis: 20 reactions and 4 genes.
The model file names no subsystems; reactions are grouped by the subsystem or pathway that their identifiers have in BiGG, VMH, KEGG or MetaCyc, so a group may be only a fragment of its pathway.
The model names genes by KEGG entries, such as msc:BN69_3625. These are probably homologs, not this organism's own genes.

1. S-Adenosyl-L-Methionine:Demethylspheroidene O-Methyltransferase, EC 2.1.1.-, 2.1.1.210
   3,4-Dehydrorhodopin + S-Adenosyl-L-methionine ⇌ Anhydrorhodovibrin + S-Adenosyl-homocysteine + H+  (cytosol)
   Genes: msc:BN69_3625

2. S-Adenosyl-L-Methionine:Demethylspheroidene O-Methyltransferase, EC 2.1.1.-, 2.1.1.210
   Hydroxyspirilloxanthin + S-Adenosyl-L-methionine ⇌ Spirilloxanthin + S-Adenosyl-homocysteine + H+  (cytosol)
   Genes: msc:BN69_3625

3. S-Adenosyl-L-Methionine:Demethylspheroidene O-Methyltransferase, EC 2.1.1.210
   Rhodopin + S-Adenosyl-L-methionine ⇌ 3,4-Dihydroanhydrorhodovibrin + S-Adenosyl-homocysteine + H+  (cytosol)
   Genes: msc:BN69_3625

4. S-Adenosyl-L-Methionine:Demethylspheroidene O-Methyltransferase, EC 2.1.1.210
   3',4'-Dihydrorhodovibrin + S-Adenosyl-L-methionine ⇌ 3,4,3',4'-Tetrahydrospirilloxanthin + S-Adenosyl-homocysteine + H+  (cytosol)
   Genes: msc:BN69_3625

5. S-Adenosyl-L-Methionine:Demethylspheroidene O-Methyltransferase, EC 2.1.1.210
   Demethylspheroidene + S-Adenosyl-L-methionine ⇌ Spheroidene + S-Adenosyl-homocysteine + H+  (cytosol)
   Genes: msc:BN69_3625

6. Lycopene Hydro-Lyase (1-Hydroxy-1,2-Dihydrolycopene-Forming), EC 4.2.1.131
   H2O + Spheroidene ⇌ Hydroxyspheroidene  (cytosol)
   Genes: mpur:MARPU_13285

7. Lycopene Hydro-Lyase (1-Hydroxy-1,2-Dihydrolycopene-Forming), EC 4.2.1.131
   H2O + 3,4-Dihydroanhydrorhodovibrin ⇌ 3',4'-Dihydrorhodovibrin  (cytosol)
   Genes: mpur:MARPU_13285

8. Lycopene Hydro-Lyase (1-Hydroxy-1,2-Dihydrolycopene-Forming), EC 4.2.1.131
   H2O + Anhydrorhodovibrin ⇌ Rhodovibrin  (cytosol)
   Genes: mpur:MARPU_13285

9. rxn07647
   beta-Carotene → beta-Isorenieratene + 4 H+  (cytosol)
   Genes: sma:SAVERM_1019

10. rxn07648
   beta-Isorenieratene → 4 H+ + Isorenieratene  (cytosol)
   Genes: sma:SAVERM_1019

11. Lycopene Hydro-Lyase (1-Hydroxy-1,2-Dihydrolycopene-Forming), EC 4.2.1.131
   Spheroidenone + H2O ⇌ Hydroxyspheroidenone  (cytosol)
   Genes: mpur:MARPU_13285

12. Lycopene Hydro-Lyase (1-Hydroxy-1,2-Dihydrolycopene-Forming), EC 4.2.1.131
   Lycopene + H2O ⇌ Rhodopin  (cytosol)
   Genes: mpur:MARPU_13285

13. Lycopene Hydro-Lyase (1-Hydroxy-1,2-Dihydrolycopene-Forming), EC 4.2.1.131
   Neurosporene + H2O ⇌ Chloroxanthin  (cytosol)
   Genes: mpur:MARPU_13285

14. RXN1F-148, EC 5.5.1.-, 5.5.1.19
   delta-Carotene → alpha-Carotene  (cytosol)
   Genes: spha:D3Y57_11045

15. Lycopene Beta-Cyclase, EC 5.5.1.19
   Lycopene → gamma-Carotene  (cytosol)
   Genes: spha:D3Y57_11045

16. rxn07372
   gamma-Carotene → Chlorobactene + 4 H+  (cytosol)
   Genes: sma:SAVERM_1019

17. Lycopene Hydro-Lyase (1-Hydroxy-1,2-Dihydrolycopene-Forming), EC 4.2.1.131
   H2O + Chlorobactene ⇌ Hydroxychlorobactene  (cytosol)
   Genes: mpur:MARPU_13285

18. Lycopene Hydro-Lyase (1-Hydroxy-1,2-Dihydrolycopene-Forming), EC 2.4.1.8, 3.2.1.20, 4.2.1.131
   H2O + gamma-Carotene ⇌ 1'-Hydroxy-gamma-carotene  (cytosol)
   Genes: mpur:MARPU_13285

19. RXN-8038, EC 5.5.1.-, 5.5.1.19
   Neurosporene → beta-Zeacarotene  (cytosol)
   Genes: spha:D3Y57_11045

20. Carotenoid Beta-End Group Lyase (Decyclizing), EC 5.5.1.19
   beta-Zeacarotene → 7,8-Dihydro-beta-carotene  (cytosol)
   Genes: spha:D3Y57_11045

Genes: msc:BN69_3625, sma:SAVERM_1019, mpur:MARPU_13285, spha:D3Y57_11045

Subsystem: Carotenoid biosynthesis